Glycine, serine, alanine, and threonine metabolism in Aliiroseovarius crassostreae CV919 312
Subsystem of EMBL GEMs Aliiroseovarius crassostreae CV919 312, a genome-scale metabolic model of Aliiroseovarius crassostreae CV919 312. It holds 3 reactions and 3 genes.
The model file names no subsystems; reactions are grouped by the subsystem or pathway that their identifiers have in BiGG, VMH, KEGG or MetaCyc, so a group may be only a fragment of its pathway.

- L-Homoserine + Nicotinamide adenine dinucleotide ⇌ L-Aspartate 4-semialdehyde + H+ + Nicotinamide adenine dinucleotide - reduced in the cytosol. HSDx (EC 1.1.1.3), encoded by WP_082392612.1.
- L-Allo-threonine → Acetaldehyde + Glycine in the cytosol. L-allo-Threonine Aldolase (EC 4.1.2.5), encoded by WP_055188451.1 or WP_055188807.1.
- L-Threonine → Acetaldehyde + Glycine in the cytosol. Threonine aldolase (EC 4.1.2.5), encoded by WP_055188451.1 or WP_055188807.1.